Organism: Zea mays CML322
Source: MaizeGDB_E2P2_CML322 E2P2 pathway table (computationally predicted pathway/genome database)

Steps:
1. all holo-acyl carrier proteins + H2O => 4'-phosphopantetheine + all apo-acyl carrier proteins + H+ (EC 3.1.4.14)
   no enzyme is linked to this step in the database
   follows step 2
2. all apo-acyl carrier proteins + coenzyme A => adenosine 3',5'-bisphosphate + all holo-acyl carrier proteins + H+ (EC 2.7.8.7)
   enzyme: holo-[acyl-carrier-protein] synthase, encoded by Zm00025ab001050, Zm00025ab081500, Zm00025ab171310, Zm00025ab203800, Zm00025ab442180

Genes (5): Zm00025ab001050, Zm00025ab081500, Zm00025ab171310, Zm00025ab203800, Zm00025ab442180

The pathway described above is: acyl carrier protein metabolism

Identifier: PWY-6012
Synonyms: [acp] metabolism; ACP metabolism
Pathway class: Protein Modification
Evidence in the reference record: experimental

Summary (from the reference record of this pathway):
All polyketide synthases, fatty-acid synthases and non-ribosomal peptide synthases require post-translational modification of their constituent acyl-carrier-protein (ACP) domains to become catalytically active. The inactive apo-proteins are converted into their active holo-forms by transfer of the 4'-phosphopantetheine moiety of coenzyme A to the side chain hydroxy group of a conserved serine residue in each ACP domain. The human 4'-phosphopantetheinyl transferase enzyme can activate both the ACP domain of the human cytosolic multifunctional fatty acid synthase and that associated with human mitochondria as well as peptidyl-carrier and acyl-carrier proteins from prokaryotes [PMID 12815048]. In yeast, on the other hand, three different enzymes catalyze the activation of different ACP proteins. Removal of the 4-phosphopantetheinyl moiety from holo-ACP is carried out by EC 3.1.4.14, acyl carrier protein phosphodiesterase. The enzyme from E. coli has been characterized, and found not to be essential for growth. Its physiological role of is unknown [PMID 16107329].
